A KEGG organism pathway
Organism: Pyrobaculum sp. WP30 (Prokaryotes > Archaea > Thermoproteota > Pyrobaculum)
Genes are placed on KEGG's reference pathway by orthology. The organism may not use every step.

## Reaction sequence 1
Step 1: 3-Methyl-2-oxobutanoic acid => 2-Dehydropantoate. 5,10-Methylenetetrahydrofolate + 3-Methyl-2-oxobutanoic acid + H2O <=> Tetrahydrofolate + 2-Dehydropantoate (R01226, EC 2.1.2.11). Catalysed by 3-methyl-2-oxobutanoate hydroxymethyltransferase: PYWP30_00489.
Step 2: 2-Dehydropantoate <=> (R)-Pantoate. (R)-Pantoate + NADP+ <=> 2-Dehydropantoate + NADPH + H+ (R02472, EC 1.1.1.169). Catalysed by 2-dehydropantoate 2-reductase: PYWP30_00490.
Step 3: (R)-Pantoate => (R)-4-Phosphopantoate. ATP + (R)-Pantoate <=> ADP + (R)-4-Phosphopantoate (R09378, EC 2.7.1.169). Catalysed by pantoate kinase: PYWP30_00491.
Step 4: (R)-4-Phosphopantoate => D-4'-Phosphopantothenate. ATP + (R)-4-Phosphopantoate + beta-Alanine <=> AMP + Diphosphate + D-4'-Phosphopantothenate (R09379, EC 6.3.2.36). Catalysed by 4-phosphopantoate---beta-alanine ligase: PYWP30_00486.
Step 5: D-4'-Phosphopantothenate => (R)-4'-Phosphopantothenoyl-L-cysteine. CTP + D-4'-Phosphopantothenate + L-Cysteine <=> CMP + Diphosphate + (R)-4'-Phosphopantothenoyl-L-cysteine (R04231, EC 6.3.2.5). Catalysed by phosphopantothenoylcysteine decarboxylase / phosphopantothenate---cysteine ligase: PYWP30_00312.
Step 6: (R)-4'-Phosphopantothenoyl-L-cysteine => Pantetheine 4'-phosphate. (R)-4'-Phosphopantothenoyl-L-cysteine <=> Pantetheine 4'-phosphate + CO2 (R03269, EC 4.1.1.36). Catalysed by phosphopantothenoylcysteine decarboxylase / phosphopantothenate---cysteine ligase: PYWP30_00312.
Step 7: Pantetheine 4'-phosphate <=> Dephospho-CoA. ATP + Pantetheine 4'-phosphate <=> Diphosphate + Dephospho-CoA (R03035, EC 2.7.7.3). Catalysed by pantetheine-phosphate adenylyltransferase: PYWP30_00109.
Step 8: Dephospho-CoA => CoA. GTP + Dephospho-CoA <=> GDP + CoA (R12608, EC 2.7.1.237). Catalysed by GTP-dependent dephospho-CoA kinase: PYWP30_01679.

## Reaction sequence 2 (genes listed for only part of it)
Step 1: L-Valine <=> 3-Methyl-2-oxobutanoic acid. L-Valine + 2-Oxoglutarate <=> 3-Methyl-2-oxobutanoic acid + L-Glutamate (R01214, EC 2.6.1.42). Catalysed by branched-chain amino acid aminotransferase: PYWP30_01667.
Step 2: 3-Methyl-2-oxobutanoic acid => 2-Dehydropantoate. Reaction R01226 (PYWP30_00489), as in step 1 of reaction sequence 1.
Step 3: 2-Dehydropantoate <=> (R)-Pantoate. Reaction R02472 (PYWP30_00490), as in step 2 of reaction sequence 1.
Step 4: New starting compound: L-Aspartate => beta-Alanine. L-Aspartate <=> beta-Alanine + CO2 (R00489, EC 4.1.1.11). Catalysed by aspartate 1-decarboxylase: PYWP30_02108.
Step 5: (R)-Pantoate + beta-Alanine => Pantothenate. Reaction R02473. No gene is listed for this step.

## Further reactions
- Pyruvate => (S)-2-Acetolactate. (S)-2-Acetolactate + CO2 <=> 2 Pyruvate (R00226, EC 2.2.1.6). Catalysed by acetolactate synthase I/II/III large subunit: PYWP30_01664, PYWP30_02167; acetolactate synthase II small subunit: PYWP30_01665.
- (S)-2-Acetolactate => (R)-2,3-Dihydroxy-3-methylbutanoate. (R)-2,3-Dihydroxy-3-methylbutanoate + NADP+ <=> (S)-2-Acetolactate + NADPH + H+ (R04439, EC 1.1.1.86). Catalysed by ketol-acid reductoisomerase: PYWP30_01666.
- (R)-2,3-Dihydroxy-3-methylbutanoate => 3-Methyl-2-oxobutanoic acid. (R)-2,3-Dihydroxy-3-methylbutanoate <=> 3-Methyl-2-oxobutanoic acid + H2O (R04441, EC 4.2.1.9). Catalysed by dihydroxy-acid dehydratase: PYWP30_02173.

The pathway described above: Pantothenate and CoA biosynthesis - Pyrobaculum sp. WP30
KEGG pathway pyw00770
Class: Metabolism > Metabolism of cofactors and vitamins

## Modules complete in this genome
- Valine/isoleucine biosynthesis, pyruvate => valine / 2-oxobutanoate => isoleucine (M00019)
- Coenzyme A biosynthesis, archaea, 2-oxoisovalerate => 4-phosphopantoate => CoA (M00914)
